Organism: Vanilla planifolia
Source: MapMan bin assignment (PLAZA 5.0)

Genes assigned to this bin (2):
- HPP92_018775
- HPP92_001854

MapMan bin: Solute transport > primary active transport > V-type ATPase complex > peripheral V1 subcomplex > subunit F
Identifier: 24.1.1.2.6
Parent bin: Solute transport > primary active transport > V-type ATPase complex > peripheral V1 subcomplex
